# RIOX1
Organism: Homo sapiens
Evidence: text mining, prediction, high-throughput screens or automatic expansion of pathway diagrams; not curated as such by hand
Identifier: Q9H6W3
Protein name: Ribosomal oxygenase 1

Text-mined or predicted regulation:
Transcription factors without a cited paper, each regulates transcription of RIOX1: E2F4 [ARACNe-GTEx, PAZAR, DoRothEA confidence D]